One subsystem of phaeogem Pelvetia canaliculata, a genome-scale metabolic model of Pelvetia canaliculata: 4 reactions and 32 genes.

1. ADP reductase
   ADP + a reduced thioredoxin -> dADP + an oxidized thioredoxin + H2O  (cytosol)
   Genes: (P_canaliculata_contig6325_19695_1) or (P_canaliculata_contig11368_1745_1) or (P_canaliculata_contig11839_2361_1) or (P_canaliculata_contig32059_14023_1) or (P_canaliculata_contig8069_21812_1) or (P_canaliculata_contig11839_2360_1) or (P_canaliculata_contig41764_16157_1) or (P_canaliculata_contig17107_8658_1) or (P_canaliculata_contig6325_19695_1 and P_canaliculata_contig8069_21812_1) or (P_canaliculata_contig11839_2360_1 and P_canaliculata_contig11839_2361_1) or (P_canaliculata_contig5629_18630_1 and P_canaliculata_contig41764_16157_1) or (P_canaliculata_contig2416_11596_1) or (P_canaliculata_contig15191_6541_1) or (P_canaliculata_contig77565_21426_1)

2. nucleoside diphosphate kinase
   ATP + dADP -> ADP + dATP  (cytosol)
   Genes: (P_canaliculata_contig13500_4501_1) or (P_canaliculata_contig8069_21812_1) or (P_canaliculata_contig6325_19695_1) or (P_canaliculata_contig640_19780_1 and P_canaliculata_contig2237_10966_1) or (P_canaliculata_contig5680_18707_1) or (P_canaliculata_contig18773_9449_1) or (P_canaliculata_contig25166_12001_1) or (P_canaliculata_contig16446_7892_1) or (P_canaliculata_contig5106_17872_1) or (P_canaliculata_contig4231_16282_1) or (P_canaliculata_contig5629_18630_1 and P_canaliculata_contig41764_16157_1) or (P_canaliculata_contig30645_13675_1) or (P_canaliculata_contig4427_16661_1) or (P_canaliculata_contig1193_2480_1) or (P_canaliculata_contig41764_16157_1) or (P_canaliculata_contig17725_8977_1) or (P_canaliculata_contig171_8646_1) or (P_canaliculata_contig4310_16444_1) or (P_canaliculata_contig2550_12112_1) or (P_canaliculata_contig179_9060_1 and P_canaliculata_contig5106_17872_1) or (P_canaliculata_contig6325_19695_1 and P_canaliculata_contig8069_21812_1) or (P_canaliculata_contig72520_20815_1) or (P_canaliculata_contig3418_14555_1)

3. RXN0-745
   formate + ATP + H+ -> CO2 + dATP + H2O  (cytosol)
   Genes: P_canaliculata_contig165650_8012_1

4. RXN0-747
   ADP + a reduced NrdH glutaredoxin-like protein -> dADP + an oxidized NrdH glutaredoxin-like protein + H2O  (cytosol)
   Genes: (P_canaliculata_contig11368_1745_1) or (P_canaliculata_contig6325_19695_1 and P_canaliculata_contig8069_21812_1) or (P_canaliculata_contig6325_19695_1) or (P_canaliculata_contig32059_14023_1) or (P_canaliculata_contig11839_2360_1 and P_canaliculata_contig11839_2361_1) or (P_canaliculata_contig2416_11596_1) or (P_canaliculata_contig17107_8658_1) or (P_canaliculata_contig11839_2361_1) or (P_canaliculata_contig15191_6541_1) or (P_canaliculata_contig41764_16157_1) or (P_canaliculata_contig77565_21426_1) or (P_canaliculata_contig5629_18630_1)

Genes: P_canaliculata_contig6325_19695_1, P_canaliculata_contig11368_1745_1, P_canaliculata_contig11839_2361_1, P_canaliculata_contig32059_14023_1, P_canaliculata_contig8069_21812_1, P_canaliculata_contig11839_2360_1, P_canaliculata_contig41764_16157_1, P_canaliculata_contig17107_8658_1, P_canaliculata_contig5629_18630_1, P_canaliculata_contig2416_11596_1, P_canaliculata_contig15191_6541_1, P_canaliculata_contig77565_21426_1, P_canaliculata_contig13500_4501_1, P_canaliculata_contig640_19780_1, P_canaliculata_contig2237_10966_1, P_canaliculata_contig5680_18707_1, P_canaliculata_contig18773_9449_1, P_canaliculata_contig25166_12001_1, P_canaliculata_contig16446_7892_1, P_canaliculata_contig5106_17872_1, P_canaliculata_contig4231_16282_1, P_canaliculata_contig30645_13675_1, P_canaliculata_contig4427_16661_1, P_canaliculata_contig1193_2480_1, P_canaliculata_contig17725_8977_1, P_canaliculata_contig171_8646_1, P_canaliculata_contig4310_16444_1, P_canaliculata_contig2550_12112_1, P_canaliculata_contig179_9060_1, P_canaliculata_contig72520_20815_1, P_canaliculata_contig3418_14555_1, P_canaliculata_contig165650_8012_1

Subsystem: adenosine deoxyribonucleotides de novo biosynthesis II